FMN biosynthesis in Crinalium epipsammum PCC 9333

Class: Cofactor biosynthesis. Proteins placed by automatic annotation (unreviewed entries).

Sub-pathway: FMN from riboflavin (ATP route)
Step 1 of 1: riboflavin kinase (EC 2.7.1.26); FAD synthase (EC 2.7.7.2). Genes: Cri9333_2566 (K9W0V6)
  riboflavin + ATP = FMN + ADP + H(+) [RHEA:14357]
  FMN + ATP + H(+) = FAD + diphosphate [RHEA:17237]
